Organism: Desulfosalsimonas propionicica. Proteins placed by automatic annotation (unreviewed entries).

Member: D-alanine--D-alanine ligase (EC 6.3.2.4). Genes: ddl (HNR65_000337, A0A7W0C6N8)
  2 D-alanine + ATP = D-alanyl-D-alanine + ADP + phosphate + H(+) [RHEA:11224]
Member: UDP-N-acetylmuramate dehydrogenase (EC 1.3.1.98). Genes: murB (HNR65_001464, A0A7W0C8J8)
  UDP-N-acetyl-alpha-D-muramate + NADP(+) = UDP-N-acetyl-3-O-(1-carboxyvinyl)-alpha-D-glucosamine + NADPH + H(+) [RHEA:12248]
Member: glutamate racemase (EC 5.1.1.3). Genes: murI (HNR65_001862, A0A7W0C9A7)
  L-glutamate = D-glutamate [RHEA:12813]
Member: UDP-N-acetylmuramoyl-L-alanine--D-glutamate ligase (EC 6.3.2.9). Genes: murD (HNR65_001460, A0A7W0HKC3)
  UDP-N-acetyl-alpha-D-muramoyl-L-alanine + D-glutamate + ATP = UDP-N-acetyl-alpha-D-muramoyl-L-alanyl-D-glutamate + ADP + phosphate + H(+) [RHEA:16429]
Member: UDP-N-acetylglucosamine 1-carboxyvinyltransferase (EC 2.5.1.7). Genes: murA (HNR65_002294, A0A7W0HL69)
  phosphoenolpyruvate + UDP-N-acetyl-alpha-D-glucosamine = UDP-N-acetyl-3-O-(1-carboxyvinyl)-alpha-D-glucosamine + phosphate [RHEA:18681]
Member: UDP-N-acetylmuramate--L-alanine ligase (EC 6.3.2.8). Genes: murC (HNR65_001463, A0A7W0C8K2)
  UDP-N-acetyl-alpha-D-muramate + L-alanine + ATP = UDP-N-acetyl-alpha-D-muramoyl-L-alanine + ADP + phosphate + H(+) [RHEA:23372]
Member: UDP-N-acetylmuramoyl-L-alanyl-D-glutamate--2,6-diaminopimelate ligase (EC 6.3.2.13). Genes: murE (HNR65_001457, A0A7W0C8K0)
  UDP-N-acetyl-alpha-D-muramoyl-L-alanyl-D-glutamate + meso-2,6-diaminopimelate + ATP = UDP-N-acetyl-alpha-D-muramoyl-L-alanyl-gamma-D-glutamyl-meso-2,6-diaminopimelate + ADP + phosphate + H(+) [RHEA:23676]
Member: peptidoglycan glycosyltransferase (EC 2.4.99.28). Genes: HNR65_000274 (A0A7W0C6D9), HNR65_002841 (A0A7W0CB88), HNR65_003510 (A0A7W0CCL2), HNR65_000378 (A0A7W0HJG9), rodA (HNR65_002712, A0A7W0HLJ3)
  [GlcNAc-(1->4)-Mur2Ac(oyl-L-Ala-gamma-D-Glu-L-Lys-D-Ala-D-Ala)](n)-di-trans,octa-cis-undecaprenyl diphosphate + beta-D-GlcNAc-(1->4)-Mur2Ac(oyl-L-Ala-gamma-D-Glu-L-Lys-D-Ala-D-Ala)-di-trans,octa-cis-undecaprenyl diphosphate = [GlcNAc-(1->4)-Mur2Ac(oyl-L-Ala-gamma-D-Glu-L-Lys-D-Ala-D-Ala)](n+1)-di-trans,octa-cis-undecaprenyl diphosphate + di-trans,octa-cis-undecaprenyl diphosphate + H(+) [RHEA:23708]
Member: UDP-N-acetylmuramoyl-tripeptide--D-alanyl-D-alanine ligase (EC 6.3.2.10). Genes: murF (HNR65_001458, A0A7W0HKE1)
  D-alanyl-D-alanine + UDP-N-acetyl-alpha-D-muramoyl-L-alanyl-gamma-D-glutamyl-meso-2,6-diaminopimelate + ATP = UDP-N-acetyl-alpha-D-muramoyl-L-alanyl-gamma-D-glutamyl-meso-2,6-diaminopimeloyl-D-alanyl-D-alanine + ADP + phosphate + H(+) [RHEA:28374]
Member: phospho-N-acetylmuramoyl-pentapeptide-transferase (EC 2.7.8.13). Genes: mraY (HNR65_001459, A0A7W0HKF2)
  UDP-N-acetyl-alpha-D-muramoyl-L-alanyl-gamma-D-glutamyl-meso-2,6-diaminopimeloyl-D-alanyl-D-alanine + di-trans,octa-cis-undecaprenyl phosphate = di-trans,octa-cis-undecaprenyl diphospho-N-acetyl-alpha-D-muramoyl-L-alanyl-D-glutamyl-meso-2,6-diaminopimeloyl-D-alanyl-D-alanine + UMP [RHEA:28386]
Member: undecaprenyldiphospho-muramoylpentapeptide beta-N-acetylglucosaminyltransferase (EC 2.4.1.227). Genes: murG (HNR65_001462, A0A7W0HKJ4)
  di-trans,octa-cis-undecaprenyl diphospho-N-acetyl-alpha-D-muramoyl-L-alanyl-D-glutamyl-meso-2,6-diaminopimeloyl-D-alanyl-D-alanine + UDP-N-acetyl-alpha-D-glucosamine = di-trans,octa-cis-undecaprenyl diphospho-[N-acetyl-alpha-D-glucosaminyl-(1->4)]-N-acetyl-alpha-D-muramoyl-L-alanyl-D-glutamyl-meso-2,6-diaminopimeloyl-D-alanyl-D-alanine + UDP + H(+) [RHEA:31227]
Other members. Genes: HNR65_000456 (A0A7W0C6N0), HNR65_001270 (A0A7W0C8D4), murJ (HNR65_001717, A0A7W0HKM7), HNR65_002123 (A0A7W0HL05)

Pathway: peptidoglycan biosynthesis (cell wall biogenesis) in Desulfosalsimonas propionicica.
